Protein lipoylation via endogenous pathway in Pseudidiomarina piscicola

Class: Protein modification. Proteins placed by automatic annotation (unreviewed entries).

Sub-pathway: protein N(6)-(lipoyl)lysine from octanoyl-[acyl-carrier-protein]
Step 1 of 2: lipoyl(octanoyl) transferase (EC 2.3.1.181). Genes: lipB (PSI9734_00175, A0A6S6WKC0)
  octanoyl-[ACP] + L-lysyl-[protein] = N(6)-octanoyl-L-lysyl-[protein] + holo-[ACP] + H(+) [RHEA:17665]
Step 2 of 2: lipoyl synthase (EC 2.8.1.8). Genes: lipA (PSI9734_00174, A0A6S6WIV5)
  [[Fe-S] cluster scaffold protein carrying a second [4Fe-4S](2+) cluster] + N(6)-octanoyl-L-lysyl-[protein] + 2 oxidized [2Fe-2S]-[ferredoxin] + 2 S-adenosyl-L-methionine + 4 H(+) = [[Fe-S] cluster scaffold protein] + N(6)-[(R)-dihydrolipoyl]-L-lysyl-[protein] + 4 Fe(3+) + 2 hydrogen sulfide + 2 5'-deoxyadenosine + 2 L-methionine + 2 reduced [2Fe-2S]-[ferredoxin] [RHEA:16585]
